A KEGG organism pathway
Organism: Sphingomonas piscis (Prokaryotes > Bacteria > Alphaproteobacteria > Sphingomonas)
Projected from a reference pathway through KEGG orthologs, so not all of it need apply to this organism.

Interactions and regulation (reference wiring, genes placed by orthology)
- Key: -> activation, -| inhibition, => induced expression, =| repressed expression, --- binding, -+- dissociation, ..> indirect effect, -/- lost interaction, ... state change.
- Orthophosphate is linked to the complex of G7077_10925 [pstB] + pstA + pstC + G7077_10910 [pstS] (relation type not given)
- Capsular polysaccharide is linked to the complex of G7077_03200 [kpsT] + G7077_03190 [kpsE] (relation type not given)
- Lipoprotein is linked to the complex of G7077_00045 [lolD] + G7077_00040 [lolC_E_F] (relation type not given)
- Lipopolysaccharide is linked to the complex of lptB + lptG + lptF (relation type not given)
- Heme is linked to the complex of ccmA + ccsA (relation type not given)
- Oligopeptide is linked to G7077_03905 [oppA] (relation type not given)
- Phospholipid is linked to the complex of G7077_09080 [mlaF] + G7077_09075 [mlaE] + G7077_09085 [mlaD] (relation type not given)
- AI-2/D-Ribose/D-Xylose is linked to G7077_03665 [rbsB] (relation type not given)
- D-Galactofuranose is linked to the complex of G7077_08875 [ytfQ] + G7077_08870 [ytfR] + yjfF/G7077_08865 [ytfT] (relation type not given)

Genes
- G7077_09085: MCE family protein [K02067]
- G7077_09075: MlaE family lipid ABC transporter permease subunit [K02066]
- G7077_09080: ABC transporter ATP-binding protein [K02065]
- G7077_03665: sugar ABC transporter substrate-binding protein [K10439]
- G7077_08875: ABC transporter substrate-binding protein [K23508]
- yjfF (G7077_08860): sugar ABC transporter permease YjfF [K23509]
- G7077_08865: ABC transporter permease [K23509]
- G7077_08870: sugar ABC transporter ATP-binding protein [K10820; EC 7.5.2.9]
- G7077_10910: phosphate ABC transporter substrate-binding protein [K02040]
- pstC (G7077_10915): phosphate ABC transporter permease subunit PstC [K02037]
- pstA (G7077_10920): phosphate ABC transporter permease PstA [K02038]
- G7077_10925: phosphate ABC transporter ATP-binding protein [K02036; EC 7.3.2.1]
- G7077_03905: ABC transporter substrate-binding protein [K15580]
- G7077_03190: hypothetical protein [K10107]
- G7077_03200: ABC transporter ATP-binding protein [K09689; EC 7.6.2.12]
- G7077_00040: lipoprotein-releasing ABC transporter permease subunit [K09808]
- G7077_00045: ABC transporter ATP-binding protein [K09810; EC 7.6.2.-]
- ccsA (G7077_13785): cytochrome c biogenesis protein CcsA [K02195]
- ccmA (G7077_08520): heme ABC exporter ATP-binding protein CcmA [K02193; EC 7.6.2.5]
- lptF (G7077_05590): LPS export ABC transporter permease LptF [K07091]
- lptG (G7077_05595): LPS export ABC transporter permease LptG [K11720]
- lptB (G7077_07630): LPS export ABC transporter ATP-binding protein [K06861; EC 7.5.2.5]
- G7077_07250: hypothetical protein [K09811]
- ftsE (G7077_07245): cell division ATP-binding protein FtsE [K09812]
- G7077_06610: ATP-binding cassette domain-containing protein [K24821]
- G7077_11830: type I secretion system permease/ATPase [K12536]

Name of this pathway: ABC transporters - Sphingomonas piscis
KEGG pathway spii02010
Class: Environmental Information Processing > Membrane transport

The ATP-binding cassette (ABC) transporters form one of the largest known protein families, and are widespread in bacteria, archaea, and eukaryotes. They couple ATP hydrolysis to active transport of a wide variety of substrates such as ions, sugars, lipids, sterols, peptides, proteins, and drugs. The structure of a prokaryotic ABC transporter usually consists of three components; typically two integral membrane proteins each having six transmembrane segments, two peripheral proteins that bind and hydrolyze ATP, and a periplasmic (or lipoprotein) substrate-binding protein. Many of the genes for the three components form operons as in fact observed in many bacterial and archaeal genomes. On the other hand, in a typical eukaryotic ABC transporter, the membrane spanning protein and the ATP-binding protein are fused, forming a multi-domain protein with the membrane-spanning domain (MSD) and the nucleotide-binding domain (NBD).
